Cell wall organisation > cellulose > cellulose synthase complex (CSC) > CSC trafficking > regulatory protein (PATROL1)
Triticum dicoccoides, MapMan bin assignment (PLAZA 5.0)

Identifier: 21.1.1.3.2
Parent bin: Cell wall organisation > cellulose > cellulose synthase complex (CSC) > CSC trafficking

Genes assigned to this bin (1):
- TRIDC1AG007190
